# Protein homeostasis > ubiquitin-proteasome system > ubiquitin-fold protein conjugation > ubiquitin conjugation (ubiquitylation) > ubiquitin-ligase E3 activities > RBR-type E3 ligase activities

Organism: Elaeis guineensis
Source: MapMan bin assignment (PLAZA 5.0)

Protein homeostasis > ubiquitin-proteasome system > ubiquitin-fold protein conjugation > ubiquitin conjugation (ubiquitylation) > ubiquitin-ligase E3 activities > RBR-type E3 ligase activities > E3 ubiquitin ligase (RBR-Ariadne) (5):
p5.00_sc00006_p0092, p5.00_sc00026_p0085, p5.00_sc00034_p0142, p5.00_sc00110_p0007, p5.00_sc00366_p0004

Protein homeostasis > ubiquitin-proteasome system > ubiquitin-fold protein conjugation > ubiquitin conjugation (ubiquitylation) > ubiquitin-ligase E3 activities > RBR-type E3 ligase activities > E3 ubiquitin ligase (ARA54) (1):
p5.00_sc00696_p0010

Protein homeostasis > ubiquitin-proteasome system > ubiquitin-fold protein conjugation > ubiquitin conjugation (ubiquitylation) > ubiquitin-ligase E3 activities > RBR-type E3 ligase activities > E3 ubiquitin ligase (RBR-Helicase) (2):
p5.00_sc00031_p0067, p5.00_sc00068_p0071

Protein homeostasis > ubiquitin-proteasome system > ubiquitin-fold protein conjugation > ubiquitin conjugation (ubiquitylation) > ubiquitin-ligase E3 activities > RBR-type E3 ligase activities > plant-specific E3 ubiquitin ligase (RSL/RFA) (4):
p5.00_sc00064_p0047 p5.00_sc00003_p0160 p5.00_sc00064_p0049 p5.00_sc00064_p0048

Identifier: 19.2.2.1.4.4
Parent bin: Protein homeostasis > ubiquitin-proteasome system > ubiquitin-fold protein conjugation > ubiquitin conjugation (ubiquitylation) > ubiquitin-ligase E3 activities
Child terms with annotated genes: Protein homeostasis > ubiquitin-proteasome system > ubiquitin-fold protein conjugation > ubiquitin conjugation (ubiquitylation) > ubiquitin-ligase E3 activities > RBR-type E3 ligase activities > E3 ubiquitin ligase (RBR-Ariadne) (5); Protein homeostasis > ubiquitin-proteasome system > ubiquitin-fold protein conjugation > ubiquitin conjugation (ubiquitylation) > ubiquitin-ligase E3 activities > RBR-type E3 ligase activities > E3 ubiquitin ligase (ARA54) (1); Protein homeostasis > ubiquitin-proteasome system > ubiquitin-fold protein conjugation > ubiquitin conjugation (ubiquitylation) > ubiquitin-ligase E3 activities > RBR-type E3 ligase activities > E3 ubiquitin ligase (RBR-Helicase) (2); Protein homeostasis > ubiquitin-proteasome system > ubiquitin-fold protein conjugation > ubiquitin conjugation (ubiquitylation) > ubiquitin-ligase E3 activities > RBR-type E3 ligase activities > plant-specific E3 ubiquitin ligase (RSL/RFA) (4)
